Organism: Podilymbus podiceps. Proteins placed by automatic annotation (unreviewed entries).

Sub-pathway: hypotaurine from L-cysteine
Step 1 of 2: cysteine dioxygenase (EC 1.13.11.20). Genes: Cdo1 (PODPOD_R01248, A0A7L0TI00)
  L-cysteine + O2 = 3-sulfino-L-alanine + H(+) [RHEA:20441]

Pathway: taurine biosynthesis (organosulfur biosynthesis) in Podilymbus podiceps.
